Organism: Zea mays
Source: MapMan bin assignment (PLAZA 5.0)

Genes assigned to this bin (2):
- LOC100191268 (P-loop containing nucleoside triphosphate hydrolase superfamily protein)
- LOC100193266 (uncharacterized LOC100193266)

MapMan bin: Protein translocation > endoplasmic reticulum > GET post-translational insertion system > component GET3
Identifier: 23.3.2.1
Parent bin: Protein translocation > endoplasmic reticulum > GET post-translational insertion system
